Methionine and cysteine metabolism in Staphylococcus saprophyticus subsp saprophyticus KACC 16562
Subsystem of AGORA2 Staphylococcus saprophyticus subsp saprophyticus KACC 16562, a genome-scale metabolic model of Staphylococcus saprophyticus subsp saprophyticus KACC 16562, version 2.01. It holds 30 reactions and 37 genes.

1. homoserine O-trans-acetylase, EC 2.3.1.31
   Acetyl-CoA + L-homoserine ⇌ O-Acetyl-L-homoserine + CoA  (cytosol)
   Genes: (WP_002481973.1 or SSME_RS00090) or SSME_RS01035

2. O-acetylhomoserine (thiol)-lyase, EC 2.5.1.49
   O-Acetyl-L-homoserine + Hydrogen sulfide → Acetate + H+ + L-homocysteine  (cytosol)
   Genes: SSME_RS01215

3. O-Acetyl-L-homoserine acetate-lyase, EC 2.5.1.49
   O-Acetyl-L-homoserine + Reduced thioredoxin + thiosulfate(2-) ⇌ Acetate + H+ + L-homocysteine + Sulfite + Oxidized thioredoxin  (cytosol)
   Genes: SSME_RS01215

4. cysteine synthase (Thiosulfate), EC 2.5.1.47
   O-Acetyl-L-serine + Reduced thioredoxin + thiosulfate(2-) ⇌ Acetate + L-cysteine + H+ + Sulfite + Oxidized thioredoxin  (cytosol)
   Genes: WP_002482208.1 or SSME_RS11835

5. Cysteine Desulfhydrase, EC 4.4.1.1
   L-cysteine + H2O → Hydrogen sulfide + Ammonium + Pyruvate  (cytosol)
   Genes: SSME_RS01225 or (WP_002484348.1 or SSME_RS12670)

6. cysteine synthase, EC 2.5.1.47
   O-Acetyl-L-serine + Hydrogen sulfide → Acetate + L-cysteine + H+  (cytosol)
   Genes: SSME_RS11835 or WP_002482208.1

7. O-Acetyl-L-homoserine succinate-lyase (adding cysteine), EC 2.5.1.48
   O-Acetyl-L-homoserine + L-cysteine → Acetate + L-cystathionine + H+  (cytosol)
   Genes: SSME_RS12665 or WP_002482209.1 or WP_002484347.1

8. Cystathionine G-Lyase, EC 4.4.1.1
   L-cystathionine + H2O → 2-Oxobutanoate + L-cysteine + Ammonium  (cytosol)
   Genes: SSME_RS01225

9. O-succinylhomoserine lyase reversible, EC 4.2.99.9
   L-cysteine + O-Succinyl-L-homoserine ⇌ L-cystathionine + H+ + Succinate  (cytosol)
   Genes: SSME_RS12665 or WP_002482209.1 or WP_002484347.1

10. cystathionine b-lyase, EC 4.4.1.8
   L-cystathionine + H2O → L-homocysteine + Ammonium + Pyruvate  (cytosol)
   Genes: SSME_RS12670 or WP_002484348.1

11. Adenosylhomocysteinase, EC 3.3.1.1
   S-Adenosyl-L-homocysteine + H2O ⇌ Adenosine + L-homocysteine  (cytosol)
   Genes: SSME_RS01955 or WP_002482811.1

12. Cystathionine Beta-Synthase, EC 4.2.1.22
   L-homocysteine + L-serine → L-cystathionine + H2O  (cytosol)
   Genes: SSME_RS01220 or SSME_RS01220

13. homocysteine S-methyltransferase, EC 2.1.1.10
   S-Adenosyl-L-methionine + L-homocysteine → S-Adenosyl-L-homocysteine + H+ + L-methionine  (cytosol)
   Genes: SSME_RS11390 or WP_002484113.1

14. Methyltransferase, EC 2.1.1.-
   5 Methyltetrahydropteroyltri L glutamate + S-Adenosyl-L-homocysteine + H+ ⇌ S-Adenosyl-L-methionine + Tetrahydropteroyltri L glutamate  (cytosol)
   Genes: WP_002483991.1 or SSME_RS12680

15. S-adenosyl-L-methionine:S-adenosyl-L-methionine 3-amino-3-carboxypropyltransferase
   3 S-Adenosyl-L-methionine ⇌ 3 5-Methylthioadenosine + 4 H+ + Nicotianamine  (cytosol)
   Genes: WP_002482208.1 or SSME_RS11835

16. S-adenosylhomocysteine nucleosidase reversible, EC 3.2.2.9
   S-Adenosyl-L-homocysteine + H2O ⇌ Adenine + S-Ribosyl-L-homocysteine  (cytosol)
   Genes: (SSME_RS06270 or SSME_RS06400) and (SSME_RS06270 or SSME_RS06400)

17. S-ribosylhomocysteine cleavage enzyme, EC 4.4.1.21
   S-Ribosyl-L-homocysteine → 4,5-dihydroxy-2,3-pentanedione + L-homocysteine  (cytosol)
   Genes: WP_002482698.1 or SSME_RS03710

18. Homocysteine Methyltransferase, EC 2.1.1.10
   L-homocysteine + S-Methyl-L-methionine → H+ + 2 L-methionine  (cytosol)
   Genes: WP_002484113.1 or SSME_RS11390

19. Methionine Adenosyltransferase, EC 2.5.1.6
   ATP + H2O + L-methionine → S-Adenosyl-L-methionine + phosphate + Diphosphate  (cytosol)
   Genes: SSME_RS05405 or SSME_RS04980

20. methionine g lyase, EC 4.4.1.11
   H2O + L-methionine → 2-Oxobutanoate + Methanethiol + Ammonium  (cytosol)
   Genes: WP_002482297.1

21. L-methionine methanethiol-lyase
   L-methionine ⇌ 2-Aminobut-2-enoate + Methanethiol  (cytosol)
   Genes: WP_002482297.1

22. L-methionine-S-oxide reductase, reversible, EC 1.8.4.13, 1.8.4.14
   L-Methionine Sulfoxide + Reduced thioredoxin ⇌ H2O + L-methionine + Oxidized thioredoxin  (cytosol)
   Genes: SSME_RS00580 or SSME_RS07190 or SSME_RS07535

23. 5 methyltetrahydropteroyltriglutamate homocysteine S methyltransferase, EC 2.1.1.14
   5 Methyltetrahydropteroyltri L glutamate + L-homocysteine → L-methionine + Tetrahydropteroyltri L glutamate  (cytosol)
   Genes: WP_002483991.1 or SSME_RS12680

24. O-succinylhomoserine lyase (H2S), irreversible, EC 4.2.99.9
   Hydrogen sulfide + O-Succinyl-L-homoserine → H+ + L-homocysteine + Succinate  (cytosol)
   Genes: SSME_RS01215

25. homoserine O-succinyltransferase, EC 2.3.1.46
   L-homoserine + Succinyl-CoA → CoA + O-Succinyl-L-homoserine  (cytosol)
   Genes: WP_002484242.1

26. O-succinylhomoserine lyase (elimination)
   H2O + O-Succinyl-L-homoserine → 2-Oxobutanoate + H+ + Ammonium + Succinate  (cytosol)
   Genes: WP_002484347.1 or WP_002482209.1 or SSME_RS12665

27. 3-Mercaptolactate:NAD+ Oxidoreductase, EC 1.1.1.27
   3-Mercaptolactate + NAD+ ⇌ H+ + 3-mercaptopyruvate + NADH  (cytosol)
   Genes: SSME_RS01210 or SSME_RS05510 or WP_002482981.1

28. RE3009C
   Phosphoadenosine phosphosulfate + Reduced thioredoxin → 2 H+ + adenosine 3,5-bismonophosphate(4-) + Sulfite + Oxidized thioredoxin  (cytosol)
   Genes: SSME_RS12645 and SSME_RS12645

29. Serine acetyltransferase (EC 2.3.1.30)
   Acetyl-CoA + L-serine → O-Acetyl-L-serine + CoA  (cytosol)
   Genes: SSME_RS11695

30. L-Serine Ammonia-Lyase Ec:4.3.1.17
   L-serine → Ammonium + Pyruvate  (cytosol)
   Genes: SSME_RS08245 and SSME_RS08250